Organism: Trochodendron aralioides
Source: MapMan bin assignment (PLAZA 5.0)

Genes assigned to this bin (4):
TAR625G0354, TAR622G0155, TAR374G0684, TAR628G0765

MapMan bin: Carbohydrate metabolism > plastidial glycolysis > fructose-1,6-bisphosphate aldolase
Identifier: 3.12.2
Parent bin: Carbohydrate metabolism > plastidial glycolysis
